AGORA2 Lactobacillus mucosae LM1: Pentose and glucuronate interconversions
Organism: Lactobacillus mucosae LM1
9 reactions and 13 genes.
Reactions are grouped by the subsystem they have in other AGORA2 strains.

1. L-arabinitol:NADP oxidoreductase, EC 1.1.1.21
   L-arabinitol + NADP+ ⇌ L-arabinose + H+ + NADPH  (cytoplasm)
   Genes: g.24465.CDS.1576 or g.24465.CDS.1883 or g.24465.CDS.1134 or g.24465.CDS.1754

2. L-arabinose isomerase, EC 5.3.1.4
   L-arabinose ⇌ L-Ribulose  (cytoplasm)
   Genes: g.24465.CDS.1247

3. 2-dehydro-3-deoxygluconokinase, EC 2.7.1.178, 2.7.1.45
   2-Dehydro-3-deoxy-D-gluconate + ATP → 2-Dehydro-3-deoxy-D-gluconate 6-phosphate + ADP + H+  (cytoplasm)
   Genes: 1130798.3.peg.1643

4. D ribose aldose ketose isomerase
   D-ribose ⇌ D-ribulose  (cytoplasm)
   Genes: g.24465.CDS.1711

5. L-ribulose-5-phosphate 3-epimerase
   L-Ribulose 5-phosphate ⇌ L-Xylulose 5-phosphate  (cytoplasm)
   Genes: 1130798.3.494_38.peg

6. L-ribulose-phosphate 4-epimerase, EC 5.1.3.4
   L-Ribulose 5-phosphate ⇌ D-xylulose 5-phosphate(2-)  (cytoplasm)
   Genes: g.24465.CDS.1846 or g.24465.CDS.1297

7. Rhamnulose-1-phosphate aldolase (xylulose-1-phosphate), EC 4.1.2.19
   L-Xylulose 1-phosphate → Dihydroxyacetone phosphate + glycolaldehyde  (cytoplasm)
   Genes: g.24465.CDS.1222

8. UDPglucoseNAD+ oxidoreductase, EC 1.1.1.22
   H2O + 2 NAD+ + UDPglucose ⇌ 3 H+ + 2 NADH + UDP-D-glucuronate  (cytoplasm)

9. xylose isomerase, EC 5.3.1.5
   aldehydo-D-xylose ⇌ D-xylulose  (cytoplasm)
   Genes: g.24465.CDS.1245 or g.24465.CDS.1419